Malonyl-CoA biosynthesis in Syntrophotalea acetylenivorans

Class: Lipid metabolism. Proteins placed by automatic annotation (unreviewed entries).

Sub-pathway: malonyl-CoA from acetyl-CoA
Step 1 of 1: biotin carboxylase (EC 6.3.4.14). Genes: A7E78_14520 (A0A1L3GSN7)
  N(6)-biotinyl-L-lysyl-[protein] + hydrogencarbonate + ATP = N(6)-carboxybiotinyl-L-lysyl-[protein] + ADP + phosphate + H(+) [RHEA:13501]
Step 1 of 1: acetyl-CoA carboxytransferase (EC 2.1.3.15). Genes: accA (A7E78_05180, A0A1L3GN23), accD (A7E78_07305, A0A1L3GP16)
  N(6)-carboxybiotinyl-L-lysyl-[protein] + acetyl-CoA = N(6)-biotinyl-L-lysyl-[protein] + malonyl-CoA [RHEA:54728]
